A KEGG organism pathway
Organism: Siccibacter colletis (Prokaryotes > Bacteria > Enterobacteria > Siccibacter)
The steps and any description are KEGG's general ones. This genome's genes are matched to them by orthology.

Genes
- secY (KFZ77_01765): preprotein translocase subunit SecY [K03076]
- secE (KFZ77_18055): preprotein translocase subunit SecE [K03073]
- secG (KFZ77_02340): preprotein translocase subunit SecG [K03075]
- secD (KFZ77_04445): protein translocase subunit SecD [K03072]
- secF (KFZ77_04450): protein translocase subunit SecF [K03074]
- yajC (KFZ77_04440): preprotein translocase subunit YajC [K03210]
- yidC (KFZ77_19395): membrane protein insertase YidC [K03217]
- secA (KFZ77_03545): preprotein translocase subunit SecA [K03070; EC 7.4.2.8]
- secB (KFZ77_18355): protein-export chaperone SecB [K03071]
- secM (KFZ77_03540): secA translation cis-regulator SecM [K13301]
- ffh (KFZ77_14745): signal recognition particle protein [K03106; EC 3.6.5.4]
- ffs (KFZ77_04680): signal recognition particle sRNA small type [K01983]
- ftsY (KFZ77_01125): signal recognition particle-docking protein FtsY [K03110]
- tatA (KFZ77_18800): twin-arginine translocase TatA/TatE family subunit [K03116]
- tatB (KFZ77_18795): Sec-independent protein translocase subunit TatB [K03117]
- tatC (KFZ77_18790): Sec-independent protein translocase subunit TatC [K03118]
- tatE (KFZ77_05355): twin-arginine translocase subunit TatE [K03425]
- lepB (KFZ77_14540): signal peptidase I [K03100; EC 3.4.21.89]
- lspA (KFZ77_03245): signal peptidase II [K03101; EC 3.4.23.36]

This pathway is Protein export - Siccibacter colletis.
KEGG pathway scol03060
Class: Genetic Information Processing > Folding, sorting and degradation
